Pathway: Arginine and proline metabolism - Advenella alkanexedens
KEGG pathway aaln00330
Organism: Advenella alkanexedens (Prokaryotes > Bacteria > Betaproteobacteria > Advenella)
Genes are placed on KEGG's reference pathway by orthology. The organism may not use every step.
Class: Metabolism > Amino acid metabolism

Proline biosynthesis, glutamate => proline (module M00015, complete in this genome)
1) L-Glutamate => L-Glutamyl 5-phosphate. ATP + L-Glutamate <=> ADP + L-Glutamyl 5-phosphate (R00239, EC 2.7.2.11). Catalysed by glutamate 5-kinase: proB (Q3V95_03465).
2) L-Glutamyl 5-phosphate => L-Glutamate 5-semialdehyde. L-Glutamate 5-semialdehyde + Orthophosphate + NADP+ <=> L-Glutamyl 5-phosphate + NADPH + H+ (R03313, EC 1.2.1.41). Catalysed by glutamate-5-semialdehyde dehydrogenase: Q3V95_06445.
3) L-Glutamate 5-semialdehyde <=> (S)-1-Pyrroline-5-carboxylate. L-Glutamate 5-semialdehyde <=> (S)-1-Pyrroline-5-carboxylate + H2O (R03314). Non-enzymatic.
4) (S)-1-Pyrroline-5-carboxylate <=> L-Proline. L-Proline + NADP+ <=> (S)-1-Pyrroline-5-carboxylate + NADPH + H+ (R01251, EC 1.5.1.2). Catalysed by pyrroline-5-carboxylate reductase: proC (Q3V95_08830).

Proline degradation, proline => glutamate (module M00970, complete in this genome)
1) L-Proline => (S)-1-Pyrroline-5-carboxylate. L-Proline + Quinone <=> (S)-1-Pyrroline-5-carboxylate + Hydroquinone (R01253, EC 1.5.5.2). Catalysed by RHH-type transcriptional regulator, proline utilization regulon repressor / proline dehydrogenase / delta 1-pyrroline-5-carboxylate dehydrogenase: putA (Q3V95_02450).
2) (S)-1-Pyrroline-5-carboxylate <=> L-Glutamate 5-semialdehyde. L-Glutamate 5-semialdehyde <=> (S)-1-Pyrroline-5-carboxylate + H2O (R03314). Non-enzymatic.
3) L-Glutamate 5-semialdehyde => L-Glutamate. L-Glutamate 5-semialdehyde + NADP+ + H2O <=> L-Glutamate + NADPH + H+ (R13148, EC 1.2.1.88). Catalysed by RHH-type transcriptional regulator, proline utilization regulon repressor / proline dehydrogenase / delta 1-pyrroline-5-carboxylate dehydrogenase: putA.

Further reactions
  L-Arginine => Agmatine. L-Arginine <=> Agmatine + CO2 (R00566, EC 4.1.1.19). Catalysed by arginine decarboxylase: Q3V95_04180.
  (S)-1-Pyrroline-5-carboxylate <=> L-Proline. L-Proline + NAD+ <=> (S)-1-Pyrroline-5-carboxylate + NADH + H+ (R01248, EC 1.5.1.2). Catalysed by pyrroline-5-carboxylate reductase: proC.
  L-Arginine => L-Ornithine. L-Arginine + H2O <=> L-Ornithine + Urea (R00551, EC 3.5.3.1). Catalysed by arginase: rocF (Q3V95_01680).
  Carboxyspermidine => Spermidine. Carboxyspermidine <=> Spermidine + CO2 (R09081, EC 4.1.1.96). Catalysed by carboxynorspermidine decarboxylase: Q3V95_00815.
  L-Glutamate 5-semialdehyde => L-Glutamate. L-Glutamate 5-semialdehyde + NAD+ + H2O <=> L-Glutamate + NADH + H+ (R00245, EC 1.2.1.88). Catalysed by RHH-type transcriptional regulator, proline utilization regulon repressor / proline dehydrogenase / delta 1-pyrroline-5-carboxylate dehydrogenase: putA.
  (S)-1-Pyrroline-5-carboxylate => L-Glutamate. (S)-1-Pyrroline-5-carboxylate + NAD+ + 2 H2O <=> L-Glutamate + NADH + H+ (R00707, EC 1.2.1.88). Catalysed by RHH-type transcriptional regulator, proline utilization regulon repressor / proline dehydrogenase / delta 1-pyrroline-5-carboxylate dehydrogenase: putA.
  L-1-Pyrroline-3-hydroxy-5-carboxylate => Hydroxyproline. Hydroxyproline + NAD+ <=> L-1-Pyrroline-3-hydroxy-5-carboxylate + NADH + H+ (R03291, EC 1.5.1.2). Catalysed by pyrroline-5-carboxylate reductase: proC.
  L-1-Pyrroline-3-hydroxy-5-carboxylate => Hydroxyproline. Hydroxyproline + NADP+ <=> L-1-Pyrroline-3-hydroxy-5-carboxylate + NADPH + H+ (R03293, EC 1.5.1.2). Catalysed by pyrroline-5-carboxylate reductase: proC.
  L-4-Hydroxyglutamate semialdehyde => L-erythro-4-Hydroxyglutamate. L-erythro-4-Hydroxyglutamate + NADH + H+ <=> L-4-Hydroxyglutamate semialdehyde + NAD+ + H2O (R05051, EC 1.2.1.88). Catalysed by RHH-type transcriptional regulator, proline utilization regulon repressor / proline dehydrogenase / delta 1-pyrroline-5-carboxylate dehydrogenase: putA.
  L-erythro-4-Hydroxyglutamate => (4R)-4-Hydroxy-2-oxoglutarate. D-Aspartate + (4R)-4-Hydroxy-2-oxoglutarate <=> Oxaloacetate + L-erythro-4-Hydroxyglutamate (R05053, EC 2.6.1.21). Catalysed by D-alanine transaminase: Q3V95_02585.
  L-1-Pyrroline-3-hydroxy-5-carboxylate => L-erythro-4-Hydroxyglutamate. L-1-Pyrroline-3-hydroxy-5-carboxylate + NAD+ + 2 H2O <=> L-erythro-4-Hydroxyglutamate + NADH + H+ (R04444, EC 1.2.1.88). Catalysed by RHH-type transcriptional regulator, proline utilization regulon repressor / proline dehydrogenase / delta 1-pyrroline-5-carboxylate dehydrogenase: putA.
  L-1-Pyrroline-3-hydroxy-5-carboxylate => L-erythro-4-Hydroxyglutamate. L-1-Pyrroline-3-hydroxy-5-carboxylate + NADP+ + 2 H2O <=> L-erythro-4-Hydroxyglutamate + NADPH + H+ (R04445, EC 1.2.1.88). Catalysed by RHH-type transcriptional regulator, proline utilization regulon repressor / proline dehydrogenase / delta 1-pyrroline-5-carboxylate dehydrogenase: putA.
  1-Pyrroline-2-carboxylate => L-Proline. L-Proline + NAD+ <=> 1-Pyrroline-2-carboxylate + NADH + H+ (R01246, EC 1.5.1.1). Catalysed by 1-piperideine-2-carboxylate/1-pyrroline-2-carboxylate reductase [NAD(P)H]: Q3V95_01910.
  1-Pyrroline-2-carboxylate => L-Proline. L-Proline + NADP+ <=> 1-Pyrroline-2-carboxylate + NADPH + H+ (R01249, EC 1.5.1.1). Catalysed by 1-piperideine-2-carboxylate/1-pyrroline-2-carboxylate reductase [NAD(P)H]: Q3V95_01910.
  L-Ornithine <=> L-Proline. L-Ornithine <=> L-Proline + Ammonia (R00671, EC 4.3.1.12). Catalysed by ornithine cyclodeaminase: Q3V95_01590.
  Peptide => L-Proline. Peptide + H2O <=> L-Proline + Peptide (R00135, EC 3.4.11.5). Catalysed by proline iminopeptidase: pip (Q3V95_04135).
  Carboxynorspermidine => Norspermidine. Carboxynorspermidine <=> Norspermidine + CO2 (R09082, EC 4.1.1.96). Catalysed by carboxynorspermidine decarboxylase: Q3V95_00815.

Modules complete in this genome
  Proline biosynthesis, glutamate => proline (M00015)
  Proline degradation, proline => glutamate (M00970)
